One subsystem of EMBL GEMs Eudoraea adriatica DSM 19308, a genome-scale metabolic model of Eudoraea adriatica DSM 19308: 7 reactions and 7 genes.
The model file names no subsystems; reactions are grouped by the subsystem or pathway that their identifiers have in BiGG, VMH, KEGG or MetaCyc, so a group may be only a fragment of its pathway.

1. Acetyl CoA C acyltransferase  decanoyl CoA, EC 2.3.1.16
   Acetyl-CoA + Decanoyl CoA ⇌ 3-Oxododecanoyl-CoA + CoA  (cytosol)
   Genes: WP_019668702.1

2. Acetyl CoA C acyltransferase  dodecanoyl CoA
   Acetyl-CoA + Dodecanoyl CoA n C120CoA ⇌ 3-Oxotetradecanoyl-CoA + CoA  (cytosol)
   Genes: WP_019668702.1

3. Acyl CoA dehydrogenase  2 methylbutnoyl CoA, EC 1.3.99.2
   O2 + 2 2-Methylbutanoyl-CoA → 2 H2O + 2 Trans-2-Methylbut-2-enoyl-CoA  (cytosol)
   Genes: WP_019668701.1 or WP_026348657.1

4. Acyl CoA dehydrogenase  decanoyl CoA, EC 1.1.1, 1.3.99.3
   NAD+ + Decanoyl CoA ⇌ Trans-Dec-2-enoyl-CoA + H+ + NADH  (cytosol)
   Genes: WP_019668072.1

5. Acyl CoA dehydrogenase  dodecanoyl CoA
   NAD+ + Dodecanoyl CoA n C120CoA ⇌ H+ + NADH + Trans Dodec 2 enoyl CoA  (cytosol)
   Genes: WP_019668072.1

6. 3 hydroxyacyl CoA dehydrogenase
   NAD+ + 3-Hydroxy-2-methylpropanoate → H+ + NADH + S Methylmalonate semialdehyde  (cytosol)
   Genes: WP_019668703.1

7. B-ketoacyl synthetase (n-C14:0), EC 2.3.1.41
   Acetyl-CoA + 17 H+ + 6 Malonyl-CoA + 12 NADPH → 6 CO2 + 7 CoA + 5 H2O + 12 NADP+ + Tetradecanoate (n-C14:0)  (cytosol)
   Genes: WP_019668172.1 and WP_019669249.1

Subsystem: Lipids